A KEGG organism pathway
Organism: Shigella sp. PAMC 28760 (Prokaryotes > Bacteria > Enterobacteria > Shigella)
Genes are placed on KEGG's reference pathway by orthology. The organism may not use every step.

Genes:
* A0259_11490: D-alanyl-D-alanine dipeptidase [K08641; EC 3.4.13.22]
* ddl (A0259_04295): D-alanine--D-alanine ligase [K01921; EC 6.3.2.4]
* A0259_05535: D-alanine--D-alanine ligase A [K01921; EC 6.3.2.4]
* alr (A0259_01875): alanine racemase [K01775; EC 5.1.1.1]
* A0259_10010: alanine racemase [K01775; EC 5.1.1.1]
* murF (A0259_04265): UDP-N-acetylmuramoyl-tripeptide--D-alanyl-D-alanine ligase [K01929; EC 6.3.2.10]
* mraY (A0259_04270): phospho-N-acetylmuramoyl-pentapeptide-transferase [K01000; EC 2.7.8.13]
* murG (A0259_04285): UDP-N-acetylglucosamine--N-acetylmuramyl-(pentapeptide) pyrophosphoryl-undecaprenol N-acetylglucosamine transferase [K02563; EC 2.4.1.227]

The pathway described above: Vancomycin resistance - Shigella sp. PAMC 28760
KEGG pathway shq01502
Class: Human Diseases > Drug resistance: antimicrobial

Vancomycin (VCM) is a glycopeptide antibiotic agent that inhibits the synthesis of peptidolgycan in the production of bacterial cell walls. It is active in most Gram-positive bacteria and acts by binding to the D-Ala-D-Ala C-terminus of pentapeptide, thus blocking the addition of subunits to the peptidoglycan backbone. The resistance to VCM was first described among enterococci in the late 1980s in Europe. Subsequently, vancomycin-resistant enteococci (VRE) have been observed in many countries. The genes encoding resistance are carried on plasmids that can tranfer themselves from cell to cell and on tranponsons that can jump from plamids to the chromosome. Up to now, at least six resistance operon types are characterized, namely VanA, VanB, VanC, VanD, VanE and VanG. The VanA and VanB operons are detected on plasmids or in the chromosome, whereas the rest are found in the chromosome. In addition, Streptomyces, which is non-pathogenic, non-glycopeptide-producing actinomycete, also shows high-level resistance to VCM. In Streptomyces, novel genes (vanK and vanJ) are characterized with no counterparts found in the resistance clusters of pathogenic bacteria. The expression of vancomycin resistance pathway is induced by the VanS-VanR two component system, and D-Ala-D-Lac or D-Ala-D-Ser dipsipeptides are formed in place of D-Ala-D-Ala dipeptide. Thus, VCM cannot bind to pentadepsipeptide[D-Lac] or pentadepsipeptide[D-Ser]. The D-Ala-D-Lac variation shows high levels of resistance to VCM, especially in VanA type, wheras the D-Ala-D-Ser variation shows low levels of resistance. The modified pepidoglycan can interact with cross-linking enzymes (PBPs), thus cell wall is successfully formed.
